Organism: Salvia bowleyana
Source: MapMan bin assignment (PLAZA 5.0)

Regulatory (8):
SalBow4G3171, SalBow8G1521, SalBow6G5187, SalBow3G0168, SalBow3G2175, SalBow8G4235, SalBow8G0766, SalBow3G0804

MapMan bin: Multi-process regulation > PEB protein-dependent signalling
Identifier: 27.8
Parent bin: Multi-process regulation
Child terms with annotated genes: Multi-process regulation > PEB protein-dependent signalling > regulatory protein (PEBP) (8)
